Organism: Lotus japonicus
Source: MapMan bin assignment (MapMan store resource 543)

Genes assigned to this bin (3):
- lotjagi1g1v0287600
- lotjagi2g1v0355400
- lotjagi1g1v0694100_lc

MapMan bin: Plant reproduction > gametogenesis > female gametophyt > germ cell differentiation factor (RKD)
Identifier: 28.2.3.1
Parent bin: Plant reproduction > gametogenesis > female gametophyt
